Organism: Brassica rapa
Source: PlantRegMap
Method: promoter motif matches that lie in conserved elements or pass the FunTFBS conservation filter

Targets with a functional binding site (FunTFBS) (58):
LOC103829535 LOC103829568 LOC103831074 LOC103832348 LOC103832452 LOC103832801 LOC103833169 LOC103834294 LOC103835597 LOC103835703 LOC103836475 LOC103837821 LOC103837885 LOC103838936 LOC103842567 LOC103846122 LOC103846575 LOC103846700 LOC103847436 LOC103847437 LOC103848189 LOC103848200 LOC103848675 LOC103849474 LOC103851137
LOC103853214 LOC103853834 LOC103856727 LOC103857269 LOC103857642 LOC103858396 LOC103858523 LOC103858801 LOC103859154 LOC103863631 LOC103864138 LOC103864476 LOC103865043 LOC103865155 LOC103865357 LOC103866199 LOC103866386 LOC103866674 LOC103866826 LOC103866827 LOC103866871 LOC103867419 LOC103869224 LOC103869329 LOC103869665
LOC103870881 LOC103871052 LOC103873111 LOC103873112 LOC103873305 LOC103873733 LOC103874175 TRNAE-UUC

Targets with a motif in a conserved element (298):
LOC103850372, LOC103857398, LOC103856193, LOC103835431, LOC103842994, LOC103834205, LOC103863323, LOC103832338, LOC103851454, LOC103249142, LOC103851135, LOC103846021, LOC103868667, LOC103840759, LOC103867229, LOC103856580, LOC103857773, LOC103844626, LOC103847649, LOC103833144, LOC103866536, LOC103852592, LOC103850373, LOC103854479, LOC103866692,
LOC103846531, LOC103834443, LOC103861672, LOC103847397, LOC103841113, LOC103835592, LOC103870305, LOC103847770, LOC103829766, LOC103851274, LOC103856253, LOC103842289, LOC103858200, LOC103839008, LOC103851891, LOC103828142, LOC103836593, LOC103852434, LOC103833087, LOC103861576, LOC103853482, LOC103847359, LOC103862436, LOC103832977, LOC103842453,
LOC103866095, LOC103830604, LOC103837916, LOC103853373, LOC103839279, LOC103847711, LOC103851644, LOC103872001, LOC103843911, LOC103830657, LOC103859855, LOC103851010, LOC103836648, LOC103853705, LOC103858199, LOC103871589, LOC103874467, LOC103865564, LOC103853229, LOC103843014, LOC103862447, LOC103858996, LOC103853010, LOC103830909, LOC103870596,
LOC103834262, LOC103836629, LOC103852025, LOC103854940, LOC103835432, TRNAC-GCA, LOC103854788, LOC103862401, LOC103848606, LOC103870869, LOC103829671, LOC103867064, LOC103848851, LOC103827988, LOC103848842, LOC103838101, LOC103846630, LOC103846651, LOC103842452, LOC103867475, LOC103873312, LOC103840249, LOC103867436, LOC103846560, LOC103865021,
LOC103841003, LOC103865848, LOC103855569, LOC103859026, LOC103859011, LOC103845025, LOC103837672, LOC103870866, LOC103849726, LOC103846820, LOC103848597, LOC103867051, LOC103827541, LOC103850813, LOC103855136, LOC103837233, LOC103831272, LOC103864743, LOC103845840, LOC103870819, LOC103872054, LOC103846819, LOC103874188, TRNAS-UGA, LOC103838614,
LOC103861016, LOC103854863, LOC103857439, LOC103866291, LOC103845565, LOC103842651, LOC103850625, LOC103852981, LOC103843164, LOC103871048, LOC103860053, LOC103850421, LOC103864091, LOC103856194, LOC103872732, LOC103873954, LOC103845972, LOC103828594, LOC103868949, LOC103851538, LOC103855911, LOC103847197, LOC103866772, LOC103858086, LOC103868100,
LOC103854902, LOC103846301, LOC103860404, LOC103847061, LOC103874282, LOC103833391, LOC103863377, LOC103858964, LOC103831513, LOC103854862, LOC103859897, LOC103845264, LOC103845537, LOC103854904, LOC103831666, LOC103845923, LOC103850478, LOC103864806, LOC103867665, LOC103871199, LOC103864238, LOC103854231, LOC103830556, LOC103872038, LOC103861319,
LOC103857960, LOC103874121, LOC103875432, LOC103845814, LOC103865226, LOC103842650, LOC103852195, LOC103837607, LOC103833858, LOC103861948, LOC103851848, LOC103863269, LOC103874185, LOC103849647, LOC103837553, LOC103849855, LOC103832972, LOC103873953, LOC103832478, LOC103874092, LOC103835215, LOC103829132, LOC103837671, LOC103865942, LOC103857582,
LOC103846386, LOC103866026, LOC103849725, LOC103845534, LOC103855135, LOC103838348, LOC103859493, LOC103840410, LOC103833311, LOC103843426, LOC103843119, LOC103827711, LOC103845981, LOC103847378, LOC103861967, LOC103828167, LOC103846110, LOC103834955, LOC103852365, LOC103866223, LOC103867247, LOC103873066, LOC103864051, LOC103847739, TRNAK-CUU,
LOC103850318, LOC103867985, LOC103864337, LOC103858749, LOC103833990, LOC103828802, LOC103858598, LOC103852789, LOC103833912, LOC103836640, LOC103839288, LOC103850961, LOC103834679, LOC103860948, LOC103836337, LOC103858170, LOC103857206, LOC103873026, LOC103869508, LOC103846526, LOC103836338, LOC103862681, LOC103834439, TRNAL-AAG, LOC103834904,
LOC103844935, LOC103853264, LOC103850222, LOC103839522, LOC103834428, LOC103862516, LOC103833295, LOC103859032, LOC103867544, LOC103858995, LOC103851562, LOC103856530, LOC103840925, LOC103838606, LOC103854257, LOC103839853, LOC103863572, LOC103865663, LOC103850483, LOC103839524, LOC103835076, LOC103855718, LOC103855041, LOC103837872, LOC103858450,
LOC103833584, LOC103862317, LOC103853090, LOC103853828, LOC103867003, LOC103844124, TRNAN-GUU, LOC103850026, LOC103849143, LOC103844382, LOC103866906, LOC103856207, LOC103835848, LOC103872897, LOC103837286, LOC103870009, LOC103862563, LOC103845046, LOC103869832, LOC103828491, LOC103873061, LOC103860298, LOC103832899

Regulon: LOC103843907 targets
Product: transcription factor MYB41
